Protoheme biosynthesis in Pelagimonas varians

Class: Porphyrin-containing compound metabolism. Proteins placed by automatic annotation (unreviewed entries).

Sub-pathway: protoheme from protoporphyrin-IX
Step 1 of 1: protoporphyrin ferrochelatase (EC 4.98.1.1); coproporphyrin ferrochelatase (EC 4.99.1.9). Genes: hemH (PEV8663_04224, A0A238L3M4)
  heme b + 2 H(+) = protoporphyrin IX + Fe(2+) [RHEA:22584]
  Fe-coproporphyrin III + 2 H(+) = coproporphyrin III + Fe(2+) [RHEA:49572]
